One subsystem of 9785 (GEMsforTrophicLevels), a genome-scale metabolic model of Loxodonta africana: 36 reactions and 23 genes.

1. HMR_5258
   albumin + 608 ATP + 1216 H2O → 608 ADP + 63 alanine + 27 arginine + 17 asparagine + 36 aspartate + 35 cysteine + 62 glutamate + 20 glutamine + 13 glycine + 619 H+ + 16 histidine + 9 isoleucine + 64 leucine + 60 lysine + 7 methionine + 35 phenylalanine + 608 Pi + 24 proline + 28 serine + 29 threonine + 2 tryptophan + 19 tyrosine + 43 valine  (cytosol)
   Genes: ALB

2. HMR_5259
   albumin [lysosome] + 608 ATP [lysosome] + 1216 H2O [lysosome] → 608 ADP [lysosome] + 63 alanine [lysosome] + 27 arginine [lysosome] + 17 asparagine [lysosome] + 36 aspartate [lysosome] + 35 cysteine [lysosome] + 62 glutamate [lysosome] + 20 glutamine [lysosome] + 13 glycine [lysosome] + 619 H+ [cytosol] + 16 histidine [lysosome] + 9 isoleucine [lysosome] + 64 leucine [lysosome] + 60 lysine [lysosome] + 7 methionine [lysosome] + 35 phenylalanine [lysosome] + 608 Pi [lysosome] + 24 proline [lysosome] + 28 serine [lysosome] + 29 threonine [lysosome] + 2 tryptophan [lysosome] + 19 tyrosine [lysosome] + 43 valine [lysosome]
   Genes: CTSZ or LOC100667382 or CTSC or NAPSA or CTSW or CTSH or LOC100654642 or CTSB or CTSO or CTSA or CTSS or CTSK or CTSE or CTSF or LGMN or ENSLAFG00000026864 or LOC100665585 or LOC100661985 or TPP1 or CTSD

3. HMR_5260
   antichymotrypsin + 422 ATP + 844 H2O → 422 ADP + 34 alanine + 16 arginine + 19 asparagine + 25 aspartate + 3 cysteine + 29 glutamate + 17 glutamine + 16 glycine + 434 H+ + 9 histidine + 20 isoleucine + 59 leucine + 26 lysine + 14 methionine + 25 phenylalanine + 422 Pi + 16 proline + 30 serine + 29 threonine + 3 tryptophan + 9 tyrosine + 24 valine  (cytosol)

4. HMR_5261
   antichymotrypsin + 422 ATP + 844 H2O → 422 ADP + 34 alanine + 16 arginine + 19 asparagine + 25 aspartate + 3 cysteine + 29 glutamate + 17 glutamine + 16 glycine + 434 H+ + 9 histidine + 20 isoleucine + 59 leucine + 26 lysine + 14 methionine + 25 phenylalanine + 422 Pi + 16 proline + 30 serine + 29 threonine + 3 tryptophan + 9 tyrosine + 24 valine  (lysosome)
   Genes: CTSZ or LOC100667382 or CTSC or NAPSA or CTSW or CTSH or LOC100654642 or CTSB or CTSO or CTSA or CTSS or CTSK or CTSE or CTSF or LGMN or ENSLAFG00000026864 or LOC100665585 or LOC100661985 or TPP1 or CTSD

5. HMR_5262
   antitrypsin + 417 ATP + 834 H2O → 417 ADP + 26 alanine + 7 arginine + 19 asparagine + 24 aspartate + 3 cysteine + 32 glutamate + 18 glutamine + 24 glycine + 432 H+ + 13 histidine + 20 isoleucine + 51 leucine + 34 lysine + 10 methionine + 27 phenylalanine + 417 Pi + 19 proline + 25 serine + 30 threonine + 3 tryptophan + 6 tyrosine + 27 valine  (cytosol)

6. HMR_5263
   antitrypsin + 417 ATP + 834 H2O → 417 ADP + 26 alanine + 7 arginine + 19 asparagine + 24 aspartate + 3 cysteine + 32 glutamate + 18 glutamine + 24 glycine + 432 H+ + 13 histidine + 20 isoleucine + 51 leucine + 34 lysine + 10 methionine + 27 phenylalanine + 417 Pi + 19 proline + 25 serine + 30 threonine + 3 tryptophan + 6 tyrosine + 27 valine  (lysosome)
   Genes: CTSZ or LOC100667382 or CTSC or NAPSA or CTSW or CTSH or LOC100654642 or CTSB or CTSO or CTSA or CTSS or CTSK or CTSE or CTSF or LGMN or ENSLAFG00000026864 or LOC100665585 or LOC100661985 or TPP1 or CTSD

7. HMR_5264
   apoB100 + 4560 ATP + 9120 H2O → 4560 ADP + 275 alanine + 150 arginine + 247 asparagine + 233 aspartate + 25 cysteine + 298 glutamate + 230 glutamine + 207 glycine + 4584 H+ + 115 histidine + 285 isoleucine + 533 leucine + 357 lysine + 79 methionine + 224 phenylalanine + 4560 Pi + 171 proline + 392 serine + 300 threonine + 37 tryptophan + 151 tyrosine + 252 valine  (cytosol)

8. HMR_5265
   apoB100 + 4560 ATP + 9120 H2O → 4560 ADP + 275 alanine + 150 arginine + 247 asparagine + 233 aspartate + 25 cysteine + 298 glutamate + 230 glutamine + 207 glycine + 4584 H+ + 115 histidine + 285 isoleucine + 533 leucine + 357 lysine + 79 methionine + 224 phenylalanine + 4560 Pi + 171 proline + 392 serine + 300 threonine + 37 tryptophan + 151 tyrosine + 252 valine  (lysosome)
   Genes: CTSZ or LOC100667382 or CTSC or NAPSA or CTSW or CTSH or LOC100654642 or CTSB or CTSO or CTSA or CTSS or CTSK or CTSE or CTSF or LGMN or ENSLAFG00000026864 or LOC100665585 or LOC100661985 or TPP1 or CTSD

9. HMR_5266
   apo-[ACP] + 123 ATP + 246 H2O → 123 ADP + 11 alanine + 9 arginine + asparagine + 8 aspartate + 2 cysteine + 5 glutamate + 7 glutamine + 6 glycine + 123 H+ + histidine + 4 isoleucine + 20 leucine + 4 lysine + 5 methionine + 3 phenylalanine + 123 Pi + 9 proline + 8 serine + 6 threonine + 4 tyrosine + 11 valine  (cytosol)

10. HMR_5267
   86 ATP + 172 H2O + mitoApo-[ACP] → 86 ADP + 3 alanine + arginine + asparagine + 13 aspartate + cysteine + 9 glutamate + 3 glutamine + 3 glycine + 100 H+ + histidine + 8 isoleucine + 10 leucine + 7 lysine + 5 methionine + 3 phenylalanine + 86 Pi + 5 proline + 3 serine + threonine + 4 tyrosine + 6 valine  (mitochondria)

11. HMR_5268
   apoC1 + 82 ATP + 164 H2O → 82 ADP + 5 alanine + 4 arginine + asparagine + 4 aspartate + 8 glutamate + 3 glutamine + 3 glycine + 81 H+ + 4 isoleucine + 12 leucine + 9 lysine + 2 methionine + 4 phenylalanine + 82 Pi + 4 proline + 9 serine + 3 threonine + tryptophan + 7 valine  (cytosol)

12. HMR_5269
   apoC2 + 100 ATP + 200 H2O → 100 ADP + 7 alanine + 2 arginine + asparagine + 4 aspartate + 8 glutamate + 8 glutamine + 5 glycine + 104 H+ + isoleucine + 15 leucine + 6 lysine + 3 methionine + 4 phenylalanine + 100 Pi + 5 proline + 9 serine + 10 threonine + tryptophan + 5 tyrosine + 7 valine  (cytosol)

13. HMR_5270
   apoC3 + 98 ATP + 196 H2O → 98 ADP + 15 alanine + 4 arginine + 7 aspartate + 5 glutamate + 6 glutamine + 3 glycine + 100 H+ + histidine + 11 leucine + 6 lysine + 3 methionine + 4 phenylalanine + 98 Pi + 3 proline + 12 serine + 5 threonine + 3 tryptophan + 2 tyrosine + 9 valine  (cytosol)

14. HMR_5271
   2673 ATP + fibrinogen + 5346 H2O → 2673 ADP + 134 alanine + 134 arginine + 138 asparagine + 176 aspartate + 48 cysteine + 186 glutamate + 110 glutamine + 262 glycine + 2747 H+ + 62 histidine + 104 isoleucine + 166 leucine + 154 lysine + 48 methionine + 98 phenylalanine + 2673 Pi + 114 proline + 278 serine + 182 threonine + 60 tryptophan + 98 tyrosine + 122 valine  (cytosol)

15. HMR_5272
   2673 ATP + fibrinogen + 5346 H2O → 2673 ADP + 134 alanine + 134 arginine + 138 asparagine + 176 aspartate + 48 cysteine + 186 glutamate + 110 glutamine + 262 glycine + 2747 H+ + 62 histidine + 104 isoleucine + 166 leucine + 154 lysine + 48 methionine + 98 phenylalanine + 2673 Pi + 114 proline + 278 serine + 182 threonine + 60 tryptophan + 98 tyrosine + 122 valine  (lysosome)
   Genes: CTSZ or LOC100667382 or CTSC or NAPSA or CTSW or CTSH or LOC100654642 or CTSB or CTSO or CTSA or CTSS or CTSK or CTSE or CTSF or LGMN or ENSLAFG00000026864 or LOC100665585 or LOC100661985 or TPP1 or CTSD

16. HMR_5273
   405 ATP + 810 H2O + haptoglobin → 405 ADP + 30 alanine + 9 arginine + 21 asparagine + 25 aspartate + 12 cysteine + 25 glutamate + 17 glutamine + 31 glycine + 411 H+ + 13 histidine + 18 isoleucine + 31 leucine + 35 lysine + 5 methionine + 8 phenylalanine + 405 Pi + 21 proline + 18 serine + 22 threonine + 8 tryptophan + 21 tyrosine + 36 valine  (cytosol)

17. HMR_5274
   405 ATP + 810 H2O + haptoglobin → 405 ADP + 30 alanine + 9 arginine + 21 asparagine + 25 aspartate + 12 cysteine + 25 glutamate + 17 glutamine + 31 glycine + 411 H+ + 13 histidine + 18 isoleucine + 31 leucine + 35 lysine + 5 methionine + 8 phenylalanine + 405 Pi + 21 proline + 18 serine + 22 threonine + 8 tryptophan + 21 tyrosine + 36 valine  (lysosome)
   Genes: CTSZ or LOC100667382 or CTSC or NAPSA or CTSW or CTSH or LOC100654642 or CTSB or CTSO or CTSA or CTSS or CTSK or CTSE or CTSF or LGMN or ENSLAFG00000026864 or LOC100665585 or LOC100661985 or TPP1 or CTSD

18. HMR_5275
   809 ATP + 1618 H2O + plasminogen → 809 ADP + 37 alanine + 42 arginine + 40 asparagine + 36 aspartate + 48 cysteine + 56 glutamate + 31 glutamine + 62 glycine + 810 H+ + 24 histidine + 22 isoleucine + 48 leucine + 49 lysine + 11 methionine + 21 phenylalanine + 809 Pi + 69 proline + 56 serine + 61 threonine + 19 tryptophan + 30 tyrosine + 48 valine  (cytosol)

19. HMR_5276
   809 ATP + 1618 H2O + plasminogen → 809 ADP + 37 alanine + 42 arginine + 40 asparagine + 36 aspartate + 48 cysteine + 56 glutamate + 31 glutamine + 62 glycine + 810 H+ + 24 histidine + 22 isoleucine + 48 leucine + 49 lysine + 11 methionine + 21 phenylalanine + 809 Pi + 69 proline + 56 serine + 61 threonine + 19 tryptophan + 30 tyrosine + 48 valine  (lysosome)
   Genes: CTSZ or LOC100667382 or CTSC or NAPSA or CTSW or CTSH or LOC100654642 or CTSB or CTSO or CTSA or CTSS or CTSK or CTSE or CTSF or LGMN or ENSLAFG00000026864 or LOC100665585 or LOC100661985 or TPP1 or CTSD

20. HMR_5277
   621 ATP + 1242 H2O + prothrombin → 621 ADP + 42 alanine + 44 arginine + 25 asparagine + 35 aspartate + 26 cysteine + 51 glutamate + 26 glutamine + 49 glycine + 634 H+ + 13 histidine + 22 isoleucine + 51 leucine + 29 lysine + 9 methionine + 21 phenylalanine + 621 Pi + 33 proline + 38 serine + 36 threonine + 14 tryptophan + 21 tyrosine + 37 valine  (cytosol)

21. HMR_5278
   621 ATP + 1242 H2O + prothrombin → 621 ADP + 42 alanine + 44 arginine + 25 asparagine + 35 aspartate + 26 cysteine + 51 glutamate + 26 glutamine + 49 glycine + 634 H+ + 13 histidine + 22 isoleucine + 51 leucine + 29 lysine + 9 methionine + 21 phenylalanine + 621 Pi + 33 proline + 38 serine + 36 threonine + 14 tryptophan + 21 tyrosine + 37 valine  (lysosome)
   Genes: CTSZ or LOC100667382 or CTSC or NAPSA or CTSW or CTSH or LOC100654642 or CTSB or CTSO or CTSA or CTSS or CTSK or CTSE or CTSF or LGMN or ENSLAFG00000026864 or LOC100665585 or LOC100661985 or TPP1 or CTSD

22. HMR_5279
   [apotransferin] + 697 ATP + 1394 H2O → 697 ADP + 61 alanine + 27 arginine + 34 asparagine + 45 aspartate + 40 cysteine + 42 glutamate + 17 glutamine + 52 glycine + 699 H+ + 19 histidine + 15 isoleucine + 65 leucine + 58 lysine + 10 methionine + 28 phenylalanine + 697 Pi + 32 proline + 41 serine + 30 threonine + 8 tryptophan + 26 tyrosine + 48 valine  (cytosol)

23. HMR_5280
   [apotransferin] + 697 ATP + 1394 H2O → 697 ADP + 61 alanine + 27 arginine + 34 asparagine + 45 aspartate + 40 cysteine + 42 glutamate + 17 glutamine + 52 glycine + 699 H+ + 19 histidine + 15 isoleucine + 65 leucine + 58 lysine + 10 methionine + 28 phenylalanine + 697 Pi + 32 proline + 41 serine + 30 threonine + 8 tryptophan + 26 tyrosine + 48 valine  (lysosome)
   Genes: CTSZ or LOC100667382 or CTSC or NAPSA or CTSW or CTSH or LOC100654642 or CTSB or CTSO or CTSA or CTSS or CTSK or CTSE or CTSF or LGMN or ENSLAFG00000026864 or LOC100665585 or LOC100661985 or TPP1 or CTSD

24. HMR_5281
   apoE + 316 ATP + 632 H2O → 316 ADP + 39 alanine + 34 arginine + asparagine + 11 aspartate + 2 cysteine + 40 glutamate + 32 glutamine + 18 glycine + 320 H+ + 2 histidine + 2 isoleucine + 41 leucine + 13 lysine + 8 methionine + 4 phenylalanine + 316 Pi + 8 proline + 14 serine + 12 threonine + 8 tryptophan + 4 tyrosine + 24 valine  (cytosol)

25. HMR_5282
   apoE + 316 ATP + 632 H2O → 316 ADP + 39 alanine + 34 arginine + asparagine + 11 aspartate + 2 cysteine + 40 glutamate + 32 glutamine + 18 glycine + 320 H+ + 2 histidine + 2 isoleucine + 41 leucine + 13 lysine + 8 methionine + 4 phenylalanine + 316 Pi + 8 proline + 14 serine + 12 threonine + 8 tryptophan + 4 tyrosine + 24 valine  (lysosome)
   Genes: CTSZ or LOC100667382 or CTSC or NAPSA or CTSW or CTSH or LOC100654642 or CTSB or CTSO or CTSA or CTSS or CTSK or CTSE or CTSF or LGMN or ENSLAFG00000026864 or LOC100665585 or LOC100661985 or TPP1 or CTSD

26. HMR_5283
   apoA1 + 266 ATP + 532 H2O → 266 ADP + 23 alanine + 17 arginine + 5 asparagine + 16 aspartate + 30 glutamate + 19 glutamine + 11 glycine + 273 H+ + 6 histidine + 41 leucine + 22 lysine + 4 methionine + 8 phenylalanine + 266 Pi + 10 proline + 16 serine + 12 threonine + 5 tryptophan + 7 tyrosine + 15 valine  (cytosol)

27. HMR_5284
   apoA1 + 266 ATP + 532 H2O → 266 ADP + 23 alanine + 17 arginine + 5 asparagine + 16 aspartate + 30 glutamate + 19 glutamine + 11 glycine + 273 H+ + 6 histidine + 41 leucine + 22 lysine + 4 methionine + 8 phenylalanine + 266 Pi + 10 proline + 16 serine + 12 threonine + 5 tryptophan + 7 tyrosine + 15 valine  (lysosome)
   Genes: CTSZ or LOC100667382 or CTSC or NAPSA or CTSW or CTSH or LOC100654642 or CTSB or CTSO or CTSA or CTSS or CTSK or CTSE or CTSF or LGMN or ENSLAFG00000026864 or LOC100665585 or LOC100661985 or TPP1 or CTSD

28. HMR_5285
   284 ATP + 568 H2O + STAR → 284 ADP + 21 alanine + 20 arginine + 11 asparagine + 10 aspartate + 5 cysteine + 22 glutamate + 17 glutamine + 21 glycine + 277 H+ + 6 histidine + 10 isoleucine + 31 leucine + 19 lysine + 12 methionine + 6 phenylalanine + 284 Pi + 12 proline + 20 serine + 12 threonine + 5 tryptophan + 4 tyrosine + 21 valine  (lysosome)
   Genes: CTSZ or LOC100667382 or CTSC or NAPSA or CTSW or CTSH or LOC100654642 or CTSB or CTSO or CTSA or CTSS or CTSK or CTSE or CTSF or LGMN or ENSLAFG00000026864 or LOC100665585 or LOC100661985 or TPP1 or CTSD

29. HMR_5286
   192 ATP + GM2A + 384 H2O → 192 ADP + 10 alanine + 4 arginine + 3 asparagine + 9 aspartate + 8 cysteine + 11 glutamate + 4 glutamine + 13 glycine + 197 H+ + 3 histidine + 12 isoleucine + 28 leucine + 11 lysine + 4 methionine + 5 phenylalanine + 192 Pi + 19 proline + 20 serine + 10 threonine + 3 tryptophan + 4 tyrosine + 12 valine  (lysosome)
   Genes: CTSZ or LOC100667382 or CTSC or NAPSA or CTSW or CTSH or LOC100654642 or CTSB or CTSO or CTSA or CTSS or CTSK or CTSE or CTSF or LGMN or ENSLAFG00000026864 or LOC100665585 or LOC100661985 or TPP1 or CTSD

30. HMR_5287
   apocytochrome-C + 324 ATP + 648 H2O → 324 ADP + 38 alanine + 23 arginine + 5 asparagine + 14 aspartate + 6 cysteine + 15 glutamate + 7 glutamine + 28 glycine + 316 H+ + 10 histidine + 6 isoleucine + 37 leucine + 14 lysine + 14 methionine + 10 phenylalanine + 324 Pi + 26 proline + 25 serine + 10 threonine + 3 tryptophan + 14 tyrosine + 20 valine  (lysosome)
   Genes: CTSZ or LOC100667382 or CTSC or NAPSA or CTSW or CTSH or LOC100654642 or CTSB or CTSO or CTSA or CTSS or CTSK or CTSE or CTSF or LGMN or ENSLAFG00000026864 or LOC100665585 or LOC100661985 or TPP1 or CTSD

31. HMR_5288, EC 4.2.1.134
   349 ATP + glycogenin + 698 H2O → 349 ADP + 22 alanine + 12 arginine + 12 asparagine + 26 aspartate + 6 cysteine + 15 glutamate + 14 glutamine + 18 glycine + 360 H+ + 9 histidine + 12 isoleucine + 39 leucine + 18 lysine + 8 methionine + 20 phenylalanine + 349 Pi + 15 proline + 31 serine + 25 threonine + 7 tryptophan + 13 tyrosine + 28 valine  (cytosol)
   Genes: HACD2 or HACD1
   Evidence: PMID 10395894, 10721716, 15489334, 8602861, 8661012

32. HMR_5289
   467 ATP + 934 H2O + PPARA → 467 ADP + 31 alanine + 19 arginine + 19 asparagine + 27 aspartate + 19 cysteine + 34 glutamate + 16 glutamine + 28 glycine + 476 H+ + 13 histidine + 29 isoleucine + 47 leucine + 33 lysine + 15 methionine + 22 phenylalanine + 467 Pi + 20 proline + 37 serine + 18 threonine + 14 tyrosine + 27 valine  (lysosome)
   Genes: CTSZ or LOC100667382 or CTSC or NAPSA or CTSW or CTSH or LOC100654642 or CTSB or CTSO or CTSA or CTSS or CTSK or CTSE or CTSF or LGMN or ENSLAFG00000026864 or LOC100665585 or LOC100661985 or TPP1 or CTSD

33. HMR_5290
   apoB48 + 4562 ATP + 9124 H2O → 4562 ADP + 276 alanine + 150 arginine + 245 asparagine + 234 aspartate + 24 cysteine + 297 glutamate + 231 glutamine + 207 glycine + 4587 H+ + 114 histidine + 287 isoleucine + 536 leucine + 356 lysine + 79 methionine + 224 phenylalanine + 4562 Pi + 171 proline + 393 serine + 299 threonine + 37 tryptophan + 153 tyrosine + 250 valine  (lysosome)
   Genes: CTSZ or LOC100667382 or CTSC or NAPSA or CTSW or CTSH or LOC100654642 or CTSB or CTSO or CTSA or CTSS or CTSK or CTSE or CTSF or LGMN or ENSLAFG00000026864 or LOC100665585 or LOC100661985 or TPP1 or CTSD

34. HMR_5291
   474 ATP + 948 H2O + LPL → 474 ADP + 34 alanine + 22 arginine + 20 asparagine + 22 aspartate + 10 cysteine + 31 glutamate + 13 glutamine + 32 glycine + 470 H+ + 16 histidine + 25 isoleucine + 38 leucine + 35 lysine + 7 methionine + 21 phenylalanine + 474 Pi + 20 proline + 43 serine + 25 threonine + 9 tryptophan + 17 tyrosine + 35 valine  (lysosome)

35. HMR_9817
   104 ATP + 208 H2O + thioredoxin → 104 ADP + 8 alanine + 3 asparagine + 7 aspartate + 5 cysteine + 10 glutamate + 5 glutamine + 5 glycine + 109 H+ + histidine + 4 isoleucine + 6 leucine + 12 lysine + 3 methionine + 9 phenylalanine + 104 Pi + 3 proline + 7 serine + 4 threonine + tryptophan + tyrosine + 11 valine  (cytosol)

36. HMR_9818
   165 ATP + 330 H2O + mitothioredoxin → 165 ADP + 11 alanine + 9 arginine + 4 asparagine + 12 aspartate + 3 cysteine + 6 glutamate + 10 glutamine + 10 glycine + 163 H+ + 3 histidine + 9 isoleucine + 15 leucine + 11 lysine + 4 methionine + 6 phenylalanine + 165 Pi + 12 proline + 8 serine + 12 threonine + 2 tryptophan + 2 tyrosine + 17 valine  (cytosol)

Subsystem: Protein degradation